One subsystem of AGORA2 Enterococcus pallens ATCC BAA 351, a genome-scale metabolic model of Enterococcus pallens ATCC BAA 351, version 2.01: 6 reactions and 6 genes.

1. N-acetylglutamate synthase, EC 2.3.1.1
   Acetyl-CoA + L-glutamate => N-acetyl-L-glutamate(2-) + CoA + H+  (cytosol)
   Genes: I588_RS20120

2. Acetylornithine deacetylase, reversible, EC 3.5.1.14, 3.5.1.16
   N(2)-acetyl-L-ornithine + H2O <=> Acetate + Ornithine  (cytosol)
   Genes: I588_RS19235

3. ornithine carbamoyltransferase, EC 2.1.3.3
   Carbamoyl phosphate + Ornithine <=> L-citrulline + H+ + phosphate  (cytosol)
   Genes: I588_RS03625 or I588_RS14385

4. N-acetyl-g-glutamyl-phosphate reductase, EC 1.2.1.38
   2-acetamido-5-oxopentanoate + NADP+ + phosphate <=> N-acetyl-L-gamma-glutamyl phosphate(3-) + H+ + NADPH  (cytosol)
   Genes: I588_RS20115

5. Arginase, EC 3.5.3.1
   L-arginine + H2O => Ornithine + Urea  (cytosol)
   Genes: I588_RS25515

6. L-Glutamate 5-Semialdehyde Dehydratase (Spontaneous)
   L-Glutamate 5-semialdehyde => 1-Pyrroline-5-carboxylate + H2O + H+  (cytosol)

Genes: I588_RS20120, I588_RS19235, I588_RS20115, I588_RS25515, I588_RS03625, I588_RS14385

Subsystem: Urea cycle